Glycosylphosphatidylinositol-anchor biosynthesis in Streptomyces chartreusis

Class: Glycolipid biosynthesis. Proteins placed by automatic annotation (unreviewed entries).

Other members. Genes: HUT05_01865 (A0A7I0NT34)
